Organism: Triticum turgidum
Source: MapMan bin assignment (PLAZA 5.0)

Genes assigned to this bin (2):
- TRITD6Av1G218630
- TRITD6Bv1G217430

MapMan bin: Coenzyme metabolism > NAD/NADP biosynthesis > nicotinamide/nicotinate mononucleotide adenylyltransferase
Identifier: 7.9.3
Parent bin: Coenzyme metabolism > NAD/NADP biosynthesis
